(R,R)-butane-2,3-diol biosynthesis in Aerococcus urinaehominis

Class: Polyol metabolism. Proteins placed by automatic annotation (unreviewed entries).

Sub-pathway: (R,R)-butane-2,3-diol from pyruvate
Step 2 of 3: acetolactate decarboxylase (EC 4.1.1.5). Genes: AWM75_07255 (A0A0X8FN84)
  (2S)-2-acetolactate + H(+) = (R)-acetoin + CO2 [RHEA:21580]
